Propanoyl-CoA degradation in Lampropedia puyangensis

Class: Metabolic intermediate metabolism. Proteins placed by automatic annotation (unreviewed entries).

Sub-pathway: succinyl-CoA from propanoyl-CoA
Step 1 of 3: propionyl-CoA carboxylase (EC 6.4.1.3). Genes: E9531_07015 (A0A4S8F5X6)
  propanoyl-CoA + hydrogencarbonate + ATP = (S)-methylmalonyl-CoA + ADP + phosphate + H(+) [RHEA:23720]
